Lipoate biosynthesis in Rhodocyclaceae bacterium Thauera-like

Genome GCA_002863805.1 (Betaproteobacteria); 2 of 3 orthologous groups present.

- LipA, Lipoate synthase (COG0320; EC 2.8.1.8): B4966_00245 (AUL98769.1, 315 aa)
  [[Fe-S] cluster scaffold protein carrying a second [4Fe-4S](2+) cluster] + N(6)-octanoyl-L-lysyl-[protein] + 2 oxidized [2Fe-2S]-[ferredoxin] + 2 S-adenosyl-L-methionine + 4 H(+) = [[Fe-S] cluster scaffold protein] + N(6)-[(R)-dihydrolipoyl]-L-lysyl-[protein] + 4 Fe(3+) + 2 hydrogen sulfide + 2 5'-deoxyadenosine + 2 L-methionine + 2 reduced [2Fe-2S]-[ferredoxin]
- LipB, Lipoate-protein ligase B (COG0321; EC 2.3.1.181): B4966_00250 (AUL98770.1, 224 aa)
  octanoyl-[ACP] + L-lysyl-[protein] = N(6)-octanoyl-L-lysyl-[protein] + holo-[ACP] + H(+)
Not found in this genome: LplA (COG0095)
